Organism: Marinobacter nanhaiticus D15-8W. Proteins placed by automatic annotation (unreviewed entries).

Sub-pathway: UMP from uracil
Step 1 of 1: uracil phosphoribosyltransferase (EC 2.4.2.9). Genes: upp (J057_01359, N6W3C0)
  UMP + diphosphate = 5-phospho-alpha-D-ribose 1-diphosphate + uracil [RHEA:13017]

Pathway: UMP biosynthesis via salvage pathway (pyrimidine metabolism) in Marinobacter nanhaiticus D15-8W.
